# Protein processing in endoplasmic reticulum - Spironucleus salmonicida
KEGG pathway ssao04141
Organism: Spironucleus salmonicida (Eukaryotes > Protists > Metamonada > Diplomonads)
Genes are placed on KEGG's reference pathway by orthology. The organism may not use every step.
Only part of this genome's gene assignments is listed here.
Class: Genetic Information Processing > Folding, sorting and degradation

The endoplasmic reticulum (ER) is a subcellular organelle where proteins are folded with the help of lumenal chaperones. Newly synthesized peptides enter the ER via the sec61 pore and are glycosylated. Correctly folded proteins are packaged into transport vesicles that shuttle them to the Golgi complex. Misfolded proteins are retained within the ER lumen in complex with molecular chaperones. Proteins that are terminally misfolded bind to BiP and are directed toward degradation through the proteasome in a process called ER-associated degradation (ERAD). Accumulation of misfolded proteins in the ER causes ER stress and activates a signaling pathway called the unfolded protein response (UPR). In certain severe situations, however, the protective mechanisms activated by the UPR are not sufficient to restore normal ER function and cells die by apoptosis.

Genes
* SS50377_28247 (94302270): translation initiation factor 2 subunit 1 [K03237]
* SS50377_22488 (94296511): heat shock 70kDa protein 1/6/8 [K03283]
* SS50377_28802 (94302825): molecular chaperone HtpG [K04079]
* SS50377_27821 (94301844): ubiquilin [K04523]
* SS50377_22766 (94296789): ubiquitin-conjugating enzyme E2 G2 [K04555; EC 2.3.2.23]
* SS50377_20176 (94294199): ubiquitin-conjugating enzyme E2 D [K06689; EC 2.3.2.23]
* SS50377_20177 (94294200): ubiquitin-conjugating enzyme E2 D [K06689; EC 2.3.2.23]
* SS50377_20835 (94294858): ubiquitin-conjugating enzyme E2 D [K06689; EC 2.3.2.23]
* SS50377_20840 (94294863): ubiquitin-conjugating enzyme E2 D [K06689; EC 2.3.2.23]
* SS50377_25092 (94299115): ubiquitin-conjugating enzyme E2 D [K06689; EC 2.3.2.23]
* SS50377_25098 (94299121): ubiquitin-conjugating enzyme E2 D [K06689; EC 2.3.2.23]
* SS50377_28692 (94302715): ubiquitin-conjugating enzyme E2 D [K06689; EC 2.3.2.23]
* SS50377_26709 (94300732): dolichyl-diphosphooligosaccharide---protein glycosyltransferase [K07151; EC 2.4.99.18]
* SS50377_20906 (94294929): protein transport protein SEC61 subunit gamma and related proteins [K07342]
* SS50377_27646 (94301669): GTP-binding protein SAR1 [K07953; EC 3.6.5.-]
* SS50377_23516 (94297539): endoplasmic reticulum chaperone BiP [K09490; EC 5.6.1.10]
* SS50377_23520 (94297543): endoplasmic reticulum chaperone BiP [K09490; EC 5.6.1.10]
* SS50377_23526 (94297549): endoplasmic reticulum chaperone BiP [K09490; EC 5.6.1.10]
* SS50377_22237 (94296260): DnaJ homolog subfamily A member 2 [K09503]
* SS50377_27981 (94302004): protein disulfide-isomerase A1 [K09580; EC 5.3.4.1]
* SS50377_28408 (94302431): protein disulfide-isomerase A1 [K09580; EC 5.3.4.1]
* SS50377_22540 (94296563): protein disulfide-isomerase A6 [K09584; EC 5.3.4.1]
* SS50377_23156 (94297179): ubiquitin-conjugating enzyme E2 J1 [K10578; EC 2.3.2.23]
* SS50377_24359 (94298382): ubiquitin-conjugating enzyme E2 J1 [K10578; EC 2.3.2.23]
* SS50377_22269 (94296292): protein transport protein SEC61 subunit alpha [K10956]
* SS50377_22282 (94296305): protein transport protein SEC61 subunit alpha [K10956]
* SS50377_21820 (94295843): transitional endoplasmic reticulum ATPase [K13525]
* SS50377_21829 (94295852): transitional endoplasmic reticulum ATPase [K13525]
* SS50377_25537 (94299560): Derlin-2/3 [K13989]
* SS50377_25904 (94299927): Derlin-2/3 [K13989]
* SS50377_23420 (94297443): protein transport protein SEC23 [K14006]
* SS50377_25667 (94299690): ubiquitin fusion degradation protein 1 [K14016]
